Pathway: Ubiquinone and other terpenoid-quinone biosynthesis - Mycobacterium malmoense
KEGG pathway mmam00130
Organism: Mycobacterium malmoense (Prokaryotes > Bacteria > Actinomycetota > Mycobacterium)
Derived from the reference map by orthology, which does not show that the pathway is active here.
Class: Metabolism > Metabolism of cofactors and vitamins

## Menaquinone biosynthesis, chorismate (+ polyprenyl-PP) => menaquinol (module M00116, partly present)
(1) Chorismate <=> Isochorismate (R01717, EC 5.4.4.2). Catalysed by isochorismate synthase: K3U93_06050.
(2) Isochorismate => 2-Succinyl-5-enolpyruvyl-6-hydroxy-3-cyclohexene-1-carboxylate. Isochorismate + 2-Oxoglutarate <=> 2-Succinyl-5-enolpyruvyl-6-hydroxy-3-cyclohexene-1-carboxylate + CO2 (R08165, EC 2.2.1.9). Catalysed by 2-succinyl-5-enolpyruvyl-6-hydroxy-3-cyclohexene-1-carboxylate synthase: menD (K3U93_20605).
(3) 2-Succinyl-5-enolpyruvyl-6-hydroxy-3-cyclohexene-1-carboxylate => (1R,6R)-6-Hydroxy-2-succinylcyclohexa-2,4-diene-1-carboxylate. Reaction R08166. No gene is listed for this step.
(4) (1R,6R)-6-Hydroxy-2-succinylcyclohexa-2,4-diene-1-carboxylate => 2-Succinylbenzoate. 2-Succinylbenzoate + H2O <=> (1R,6R)-6-Hydroxy-2-succinylcyclohexa-2,4-diene-1-carboxylate (R04031, EC 4.2.1.113). Catalysed by o-succinylbenzoate synthase: K3U93_20615.
(5) 2-Succinylbenzoate => 2-Succinylbenzoyl-CoA. ATP + 2-Succinylbenzoate + CoA <=> AMP + Diphosphate + 2-Succinylbenzoyl-CoA (R04030, EC 6.2.1.26). Catalysed by o-succinylbenzoate---CoA ligase: menE (K3U93_20675).
(6) 2-Succinylbenzoyl-CoA <=> 1,4-Dihydroxy-2-naphthoyl-CoA. 2-Succinylbenzoyl-CoA <=> 1,4-Dihydroxy-2-naphthoyl-CoA + H2O (R07263, EC 4.1.3.36). Catalysed by naphthoate synthase: K3U93_20645.
(7) 1,4-Dihydroxy-2-naphthoyl-CoA => 1,4-Dihydroxy-2-naphthoate. 1,4-Dihydroxy-2-naphthoyl-CoA + H2O <=> 1,4-Dihydroxy-2-naphthoate + CoA (R07262, EC 3.1.2.28). Catalysed by 1,4-dihydroxy-2-naphthoyl-CoA hydrolase: K3U93_12545.
(8) 1,4-Dihydroxy-2-naphthoate + all-trans-Polyprenyl diphosphate => Demethylmenaquinol. all-trans-Polyprenyl diphosphate + 1,4-Dihydroxy-2-naphthoate <=> Demethylmenaquinol + Diphosphate + CO2 (R10757, EC 2.5.1.74). Catalysed by 1,4-dihydroxy-2-naphthoate polyprenyltransferase: K3U93_20715, K3U93_21030.
(9) Demethylmenaquinol => Menaquinol. Demethylmenaquinol + S-Adenosyl-L-methionine <=> Menaquinol + S-Adenosyl-L-homocysteine (R09736, EC 2.1.1.163). Catalysed by demethylmenaquinone methyltransferase / 2-methoxy-6-polyprenyl-1,4-benzoquinol methylase: K3U93_20585.

## Further reactions
  2-Methoxy-6-all-trans-polyprenyl-1,4-benzoquinol => 5-Methoxy-2-methyl-3-(all-trans-polyprenyl)benzene-1,4-diol. S-Adenosyl-L-methionine + 2-Methoxy-6-all-trans-polyprenyl-1,4-benzoquinol <=> S-Adenosyl-L-homocysteine + 5-Methoxy-2-methyl-3-(all-trans-polyprenyl)benzene-1,4-diol (R09737, EC 2.1.1.201). Catalysed by demethylmenaquinone methyltransferase / 2-methoxy-6-polyprenyl-1,4-benzoquinol methylase: K3U93_20585.
  Phylloquinone => Phylloquinol. Phylloquinone + NADH + H+ <=> Phylloquinol + NAD+ (R03816, EC 1.6.5.2). Catalysed by NAD(P)H dehydrogenase (quinone): wrbA (K3U93_07570).
  Menaquinone => Menaquinol. Menaquinone + H+ + NADH <=> Menaquinol + NAD+ (R02964, EC 1.6.5.2). Catalysed by NAD(P)H dehydrogenase (quinone): wrbA.
  2-Polyprenyl-6-methoxy-1,4-benzoquinone + S-Adenosyl-L-methionine <=> 2-Polyprenyl-3-methyl-6-methoxy-1,4-benzoquinone + S-Adenosyl-L-homocysteine (R08774). Catalysed by demethylmenaquinone methyltransferase / 2-methoxy-6-polyprenyl-1,4-benzoquinol methylase: K3U93_20585.
